Organism: Streptomyces mesophilus. Proteins placed by automatic annotation (unreviewed entries).

Sub-pathway: pyridoxine 5'-phosphate from D-erythrose 4-phosphate
Step 3 of 5: phosphoserine transaminase (EC 2.6.1.52). Genes: serC (G6045_17410, A0A6G4XIQ5)
  O-phospho-L-serine + 2-oxoglutarate = 3-phosphooxypyruvate + L-glutamate [RHEA:14329]
  4-(phosphooxy)-L-threonine + 2-oxoglutarate = (R)-3-hydroxy-2-oxo-4-phosphooxybutanoate + L-glutamate [RHEA:16573]

Pathway: pyridoxine 5'-phosphate biosynthesis (cofactor biosynthesis) in Streptomyces mesophilus.
